Pathway: Cysteine and methionine metabolism - Telmatherina bonti
KEGG pathway tbt00270
Organism: Telmatherina bonti
Derived from the reference map by orthology, which does not show that the pathway is active here.
Only part of this genome's gene assignments is listed here.
Class: Metabolism > Amino acid metabolism

Methionine degradation (module M00035, partly present):
1. L-Methionine => S-Adenosyl-L-methionine. Orthophosphate + Diphosphate + S-Adenosyl-L-methionine <=> ATP + L-Methionine + H2O (R00177, EC 2.5.1.6). Catalysed by S-adenosylmethionine synthetase: mat2b (306761839), mat1a (306762426), mat2ab (306764615), mat2aa (306768255), mat2al (306768676), LOC306771837 (306771837).
2. S-Adenosyl-L-methionine => S-Adenosyl-L-homocysteine. Reaction R04858.
3. S-Adenosyl-L-homocysteine => L-Homocysteine. Reaction R00192.
4. L-Serine + L-Homocysteine => L-Cystathionine. L-Serine + L-Homocysteine <=> L-Cystathionine + H2O (R01290, EC 4.2.1.22). Catalysed by cystathionine beta-synthase: LOC306773997 (306773997).

Further reactions:
  S-Methyl-5-thio-D-ribose 1-phosphate <=> S-Methyl-5-thio-D-ribulose 1-phosphate (R04420, EC 5.3.1.23). Catalysed by methylthioribose-1-phosphate isomerase: mri1 (306754291).
  L-Cystathionine => L-Homocysteine. L-Cystathionine + H2O <=> L-Homocysteine + Ammonia + Pyruvate (R01286, EC 4.4.1.13). Catalysed by kynurenine---oxoglutarate transaminase / cysteine-S-conjugate beta-lyase / glutamine---phenylpyruvate transaminase: LOC306759033 (306759033), kyat1 (306767971).
  L-Homocysteine => L-Methionine. Betaine + L-Homocysteine <=> N,N-Dimethylglycine + L-Methionine (R02821, EC 2.1.1.5). Catalysed by betaine-homocysteine S-methyltransferase: LOC306764276 (306764276), LOC306764449 (306764449), bhmt (306768216).
  L-Cysteine <=> Pyruvate. L-Cysteine + H2O <=> Hydrogen sulfide + Pyruvate + Ammonia (R00782, EC 4.4.1.13). Catalysed by kynurenine---oxoglutarate transaminase / cysteine-S-conjugate beta-lyase / glutamine---phenylpyruvate transaminase: LOC306759033, kyat1.
  L-Cystine => Thiocysteine. L-Cystine + H2O <=> Pyruvate + Ammonia + Thiocysteine (R02408, EC 4.4.1.13). Catalysed by kynurenine---oxoglutarate transaminase / cysteine-S-conjugate beta-lyase / glutamine---phenylpyruvate transaminase: LOC306759033, kyat1.
